Lactobacillus helsingborgensis strain Bma5 (Tjmoutinho/Lactobacillus): Retinol metabolism
Organism: Lactobacillus helsingborgensis
4 reactions and 2 genes.
The model file names no subsystems; reactions are grouped by the subsystem or pathway that their identifiers have in BiGG, VMH, KEGG or MetaCyc, so a group may be only a fragment of its pathway.

1. Palmitoyl-CoA:retinol O-acyltransferase (rxn01701_c), EC 2.3.1.76
   Palmitoyl-CoA + Retinol ⇌ CoA + Retinol palmitate  (cytosol)
   Genes: 1218494_._3_._peg_._769

2. Acyl-CoA:retinol O-acyltransferase (rxn06160_c), EC 2.3.1.76
   Retinol + Acyl-CoA ⇌ CoA + H+ + Retinyl ester  (cytosol)
   Genes: 1218494_._3_._peg_._769

3. Retinol:NAD+ oxidoreductase (rxn01530_c), EC 1.1.1.1, 1.1.1.105
   NAD + Retinol ⇌ NADH + H+ + Retinal  (cytosol)
   Genes: 1218494_._3_._peg_._189

4. Palmitoyl-CoA:retinol O-acyltransferase (rxn11892_c), EC 2.3.1.76
   Palmitoyl-CoA + 11-cis-Retinol ⇌ CoA + 11-cis-Retinyl palmitate  (cytosol)
   Genes: 1218494_._3_._peg_._769

Genes: 1218494_._3_._peg_._769, 1218494_._3_._peg_._189